cholesterol biosynthesis (plants, early side-chain reductase)

Organism: Oropetium thomaeum
Source: OthomaeumCyc enzyme list, placed on PMN pathways by enzyme name (computationally predicted pathway/genome database)

Identifier: PWY18C3-1
Pathway class: Sterol Biosynthesis
Linked pathways: cycloartenol -> cycloartenol biosynthesis; cholesterol -> solasodine and soladulcidine biosynthesis
Expected taxonomic range: Viridiplantae
Expected taxonomic range: Viridiplantae
References: PMID 4207200, 10852933, 25556315, 11393511, 20935049, 11125077, 11519011, 12692338, 12226510, 23717318, 17157337, 16298403, 23788733, 22180624, 17090106, 23473422, 21902244, 26671544, 26276843, 8031136, 21147141, 26876023, 28005066, 25217510

Summary (from the reference record of this pathway):
Until recently the biosynthesis of cholesterol in plants was poorly understood and only a few enzymes involved in this pathway had been characterized [PMID 25217510]. On the other hand, this pathway has been elucidated in much more detail in animals (see for instance superpathway of cholesterol biosynthesis) [PMID 21902244]. Cholesterol has been found in plants at much lower concentrations than in animals, i.e. 1-2% of the total sterols but can accumulate to significant higher levels in Solanaceae. The more prominent sterols in plants, which have been investigated in more detail are the phytosterols (C24-alkylsterols), (see phytosterol biosynthesis (plants)). The observation that cholesterol level and steroidal glycoalkaloid biosynthesis in potato appeared to be connected confirmed previous results and laid the foundation to studies that implicated the involvement of cholesterol in the biosynthesis of steroidal glycoalkaloids [PMID 23473422]. Because of their adverse effects in human diet steroidal glycoalkaloids are considered a health threat [PMID 17090106], a fact which in view of the advantageous pharmaceutical properties of steroidal glycoalkaloids resulted in considerable efforts to elucidate the underlying pathways of cholesterol, α-tomatine in tomato (see solasodine and soladulcidine biosynthesis, α-tomatine biosynthesis) [PMID 22180624, 23788733] and α-chaconine and α-solanine in potato (see α-solanine/α-chaconine biosynthesis) [PMID 16298403, 17157337]. Furthermore, cholesterol is an important component of membranes and protective surface layers and gives rise to phytoecdysteroids [PMID 11393511, 25556315]. The finding that cholesterol is usually present in plants in only diminutive amounts but rises to significant higher levels in members of the Solaneceae family suggests that the biosynthesis of cholesterol in those species might be distinct from that of other plants. For instance, in Nicotiana benthamiana the level of cholesterol reaches up to 12% of the total sterols in this plant [PMID 26671544]. The cholesterol biosynthetic pathway is the gateway to various steroids and vitamins, e.g. vitamin D3 (see vitamin D3 biosynthesis) [PMID 23717318]. Metabolic intermediates such as cycloartenol and desmosterol are branching points that either give way to plant C-24 alkylsterols (see phytosterol biosynthesis (plants)) or cholesterol. That depends on the activity of basically two enzymes competing for those substrates, i.e. the sterol C-24 methyltransferase 1 which steers the flux of carbon towards C-24 alkylsterols and in doing so lowers cholesterol biosynthesis [PMID 10852933, 12226510, 12692338] and the sterol side chain reductase (SSR2) which has been shown to form respective precursor and cholesterol by reducing the side chain of cycloartenol and desmosterol [PMID 25217510]. Using the human 24-dehydrocholesterol reductase (DHCR24) [PMID 11519011] as probe and performing an blast against the potato unigene database [PMID 11125077] and the tomato database [PMID 20935049] resulted in the identification of cDNA's (SSR2s) which encoded sterol side chain reductases in potato and tomato able to carry out the reduction of cycloartenol to form cycloartanol and desmosterol to yield cholesterol, respectively [PMID 25217510]. The SSR2 cDNA of tomato was then used in a similar fashion to identify the entire set of cholesterogenesis genes in Solanum lycopersicum and Nicotiana benthamiana, and translating this information into the reaction sequence required for the biosynthesis of cholesterol in plants [PMID 28005066, 26876023]. It was found that the catalyzing proteins of this pathway often are promiscuous and are active in related pathways such as phytosterol biosynthesis (plants) as well. This is in accordance with the evolutionary 'patchwork' hypothesis, proposing that ancestral enzymes with low substrate specificity develop narrower specificities through duplication and diversification over time, which eventually result in the genesis of new pathways with enzymes of new catalytic properties [PMID 4207200, 26276843]. This is exemplified by the C4-demethylation complex formed by sterol methyl oxidases (SMO's), 3β-hydroxysteroid dehydrogenase/C4-decarboxylase (3βHSD), and 3-oxosteroid reductase (SDR) [PMID 8031136, 21902244, 21147141]. In the cholesterol biosynthesis (plants) the tomato and Nicotiana benthamiana SMO3 and 4 encoded proteins have been found to be specific for this pathway, whereas the SMO1 and 2 encoded proteins are catalyzing reactions in the phytosterol biosynthesis (plants). Since both groups of SMO's are in a multi-enzyme complex with the promiscuous 3βHSD and SDR encoded proteins, the specificity of the SMO's determines in what pathway, cholesterol biosynthesis (plants) or phytosterol biosynthesis (plants), those enzyme complexes operate [PMID 28005066, 26876023].

Reaction steps:
1. cycloartenol + NADPH + H+ => 24(25)-dihydrocycloartenol + NADP+ (EC 1.3.1.72; RXN-4282)
   no enzyme is linked to this step in the database
2. 24(25)-dihydrocycloartenol + 6 ferrocytochrome b5 + 3 dioxygen + 5 H+ => (3β,9β)-4α-demethyl-4α-carboxy-9,19-cyclolanost-3-ol + 6 ferricytochrome b5 + 4 H2O (EC 1.14.18.9; RXN-20433)
   no enzyme is linked to this step in the database
3. (3β,9β)-4α-demethyl-4α-carboxy-9,19-cyclolanost-3-ol + NAD+ => 31-norcycloartanone + NADH + CO2 (EC 1.1.1.418; RXN-20434)
   no enzyme is linked to this step in the database
4. 31-norcycloartanone + NADPH + H+ => 31-norcycloartanol + NADP+ (EC 1.1.1.270; RXN-20435)
   no enzyme is linked to this step in the database
5. 31-norcycloartanol => 4α,14α-dimethyl-cholesta-8-enol (EC 5.5.1.9; RXN-20436)
   no enzyme is linked to this step in the database
6. 4α,14α-dimethyl-cholesta-8-enol + 3 dioxygen + 3 reduced [NADPH-hemoprotein reductase] => 4α-methyl-cholesta-8,14-dienol + formate + 4 H2O + 3 oxidized [NADPH-hemoprotein reductase] + H+ (EC 1.14.14.154; RXN-20438)
   no enzyme is linked to this step in the database
7. 4α-methyl-cholesta-8,14-dienol + NADPH + H+ => 4α-methyl-cholesta-8-enol + NADP+ (EC 1.3.1.70; RXN-20439)
   no enzyme is linked to this step in the database
8. 4α-methyl-cholesta-8-enol <=> 4α-methyl-5α-cholest-7-en-3β-ol (EC 5.3.3.5; RXN-4286)
   no enzyme is linked to this step in the database
9. 4α-methyl-5α-cholest-7-en-3β-ol + 6 ferrocytochrome b5 + 3 dioxygen + 5 H+ => 4α-carboxy-5α-cholest-7-en-3β-ol + 6 ferricytochrome b5 + 4 H2O (EC 1.14.18.M9; RXN-20440)
   no enzyme is linked to this step in the database
10. 4α-carboxy-5α-cholest-7-en-3β-ol + NAD+ => lathosterone + NADH + CO2 (EC 1.1.1.418; RXN-20441)
   no enzyme is linked to this step in the database
11. lathosterone + NADPH + H+ => lathosterol + NADP+ (EC 1.1.1.270; RXN-20442)
   no enzyme is linked to this step in the database
12. lathosterol + 2 ferrocytochrome b5 + dioxygen + 2 H+ => 7-dehydrocholesterol + 2 ferricytochrome b5 + 2 H2O (EC 1.14.19.20; 1.14.21.6-RXN)
   no enzyme is linked to this step in the database
13. 7-dehydrocholesterol + NADPH + H+ => cholesterol + NADP+ (EC 1.3.1.21; RXN66-323)
   enzyme: 7-dehydrocholesterol reductase, encoded by Oropetium_20150105_11156

Genes (1): Oropetium_20150105_11156
